Vancomycin resistance - Tsuneonella flava
KEGG pathway tfv01502
Organism: Tsuneonella flava (Prokaryotes > Bacteria > Alphaproteobacteria > Tsuneonella)
Genes are placed on KEGG's reference pathway by orthology. The organism may not use every step.
Class: Human Diseases > Drug resistance: antimicrobial

Genes:
* IDJ81_07780: D-alanine--D-alanine ligase [K01921; EC 6.3.2.4]
* alr (IDJ81_00335): alanine racemase [K01775; EC 5.1.1.1]
* alr (IDJ81_12030): alanine racemase [K01775; EC 5.1.1.1]
* IDJ81_07745: UDP-N-acetylmuramoyl-tripeptide--D-alanyl-D-alanine ligase [K01929; EC 6.3.2.10]
* IDJ81_07750: phospho-N-acetylmuramoyl-pentapeptide-transferase [K01000; EC 2.7.8.13]
* murG (IDJ81_07765): undecaprenyldiphospho-muramoylpentapeptide beta-N-acetylglucosaminyltransferase [K02563; EC 2.4.1.227]
